One subsystem of Gemmobacter-aquarius (paromita98/RECONSTRUCTION-OF-GENOME-SCALE-METABOLIC-MODEL), a genome-scale metabolic model of Paragemmobacter aquarius: 58 reactions and 15 genes.

- H2O + NADP + 2,5-Dioxopentanoate <-> 2 H+ + 2-Oxoglutarate + NADPH in the cytosol. 2,5-dioxopentanoate:NADP+ 5-oxidoreductase (EC 1.2.1.3, 1.1.1.70), encoded by NZ_CP028918_1_1433937_1432510 or NZ_CP028918_1_2025746_2024340 or NZ_CP028918_1_2453736_2452306 or NZ_CP028918_1_3376323_3377738 or NZ_CP028918_1_498098_499525 or NZ_CP028918_1_542245_540866 or NZ_CP028918_1_722600_724018. KEGG R00264; MetaNetX MNXR106443.
- NAD + Ethanol <-> H+ + NADH + Acetaldehyde in the cytosol. Ethanol:NAD+ oxidoreductase (EC 1.1.1.1), no gene assigned. KEGG R00754; MetaNetX MNXR95725.
- H2O + NAD + Acetaldehyde -> 2 H+ + NADH + Acetate in the cytosol. Acetaldehyde:NAD+ oxidoreductase (EC 1.2.1.3, 1.1.1.70), encoded by NZ_CP028918_1_1433937_1432510 or NZ_CP028918_1_2025746_2024340 or NZ_CP028918_1_2453757_2452324 or NZ_CP028918_1_3376323_3377738 or NZ_CP028918_1_498095_499534 or NZ_CP028918_1_542245_540866 or NZ_CP028918_1_722576_724012. KEGG R00710; MetaNetX MNXR95749.
- 2 H+ + NADH + beta-Alanine <-> H2O + NAD + 3-Aminopropanal in the cytosol. 3-aminopropanal:NAD+ oxidoreductase (EC 1.2.1.19, 1.5.1.35), encoded by NZ_CP028918_1_1433937_1432510 or NZ_CP028918_1_2025746_2024340 or NZ_CP028918_1_2453757_2452324 or NZ_CP028918_1_3376323_3377738 or NZ_CP028918_1_498095_499534 or NZ_CP028918_1_542245_540866 or NZ_CP028918_1_722576_724012. KEGG R00904; MetaNetX MNXR95748.
- NAD + Glycerol <-> H+ + NADH + D-Glyceraldehyde in the cytosol. Glycerol:NAD+ oxidoreductase (EC 1.1.1.21, 1.1.1.139), encoded by NZ_CP028918_1_2975306_2974503. KEGG R01036; MetaNetX MNXR95709.
- H2O + NAD + D-Glyceraldehyde -> 2 H+ + NADH + Glycerate in the cytosol. D-Glyceraldehyde:NAD+ oxidoreductase (EC 1.2.1.3, 1.1.1.70), encoded by NZ_CP028918_1_2025746_2024340 or NZ_CP028918_1_2453757_2452324 or NZ_CP028918_1_3376323_3377738 or NZ_CP028918_1_498095_499534 or NZ_CP028918_1_542245_540866 or NZ_CP028918_1_722600_724018. KEGG R01752; MetaNetX MNXR100310.
- H2O + NADP + 4-Aminobutanal -> 2 H+ + NADPH + GABA in the cytosol. 4-Aminobutyraldehyde:NAD+ oxidoreductase (EC 1.2.1.3, 1.1.1.70), encoded by NZ_CP028918_1_2025746_2024340 or NZ_CP028918_1_2453757_2452324 or NZ_CP028918_1_3376323_3377738 or NZ_CP028918_1_498095_499534 or NZ_CP028918_1_542245_540866 or NZ_CP028918_1_722600_724018. KEGG R01986; MetaNetX MNXR94991.
- NAD + Retinol <-> H+ + NADH + Retinal in the cytosol. Retinol:NAD+ oxidoreductase (EC 1.1.1.105), encoded by NZ_CP028918_1_379807_379010. KEGG R02124; MetaNetX MNXR103439.
- H2O + O2 + Tryptamine -> H2O2 + NH3 + Indoleacetaldehyde in the cytosol. Tryptamine:oxygen oxidoreductase(deaminating)(flavin-containing) (EC 1.4.3.4, 1.4.3.9), no gene assigned. KEGG R02173; MetaNetX MNXR104952.
- H2O + NAD + Indoleacetaldehyde <-> 2 H+ + NADH + Indoleacetate in the cytosol. Indole-3-acetaldehyde:NAD+ oxidoreductase (EC 1.2.1.3, 1.1.1.70), encoded by NZ_CP028918_1_2025746_2024340 or NZ_CP028918_1_2453757_2452324 or NZ_CP028918_1_3376323_3377738 or NZ_CP028918_1_498095_499534 or NZ_CP028918_1_542245_540866 or NZ_CP028918_1_722600_724018. KEGG R02678; MetaNetX MNXR95744.
- H+ + NADH + Propanal <-> NAD + Optal in the cytosol. Propane-1,3-diol:NAD+ 1-oxidoreductase (EC 1.1.1.1), no gene assigned. KEGG R02377; MetaNetX MNXR95727.
- H2O + O2 + Tyramine -> H2O2 + NH3 + 4-Hydroxyphenylacetaldehyde in the cytosol. Tyramine:oxygen oxidoreductase(deaminating)(flavin-containing) (EC 1.4.3.4, 1.4.3.9), no gene assigned. KEGG R02382; MetaNetX MNXR104996.
- NAD + Tyrosol <-> H+ + NADH + 4-Hydroxyphenylacetaldehyde in the cytosol. 4-Hydroxyphenylethanol:NAD+ oxidoreductase (EC 1.1.1.1), no gene assigned. KEGG R04304; MetaNetX MNXR108795.
- H2O + O2 + Aminoacetone -> H2O2 + NH3 + 2-Oxopropanal in the cytosol. Aminoacetone:oxygen oxidoreductase(deaminating)(flavin-containing) (EC 1.4.3.4, 1.4.3.9), no gene assigned. KEGG R02529; MetaNetX MNXR95149.
- H2O + O2 + Arterenol -> H2O2 + NH3 + 3,4-Dihydroxymandelaldehyde in the cytosol. 4-[(1R)-2-Amino-1-hydroxyethyl]-1,2-benzenediol:oxygen oxidoreductase(deaminating)(flavin-containing) (EC 1.4.3.4, 1.4.3.9), no gene assigned. KEGG R02532; MetaNetX MNXR94988.
- NAD + 3,4-Dihydroxyphenylethyleneglycol <-> H+ + NADH + 3,4-Dihydroxymandelaldehyde in the cytosol. 3,4-Dihydroxyphenylethyleneglycol:NAD+ oxidoreductase (EC 1.1.1.1), no gene assigned. KEGG R04880; MetaNetX MNXR94833.
- H2O + NAD + 3,4-Dihydroxymandelaldehyde <-> 2 H+ + NADH + Dihydroxymandelic acid in the cytosol. 3,4-Dihydroxymandelaldehyde:NAD+ oxidoreductase (EC 1.2.1.3, 1.1.1.70), encoded by NZ_CP028918_1_1433937_1432510 or NZ_CP028918_1_2025746_2024340 or NZ_CP028918_1_2453757_2452324 or NZ_CP028918_1_3376323_3377738 or NZ_CP028918_1_498095_499534 or NZ_CP028918_1_542245_540866 or NZ_CP028918_1_722576_724012. KEGG R04882; MetaNetX MNXR109188.
- H2O + NAD + 4-Aminobutanal -> 2 H+ + NADH + GABA in the cytosol. 4-aminobutanal:NAD+ 1-oxidoreductase (EC 1.2.1.19, 1.5.1.35), encoded by NZ_CP028918_1_1433937_1432510 or NZ_CP028918_1_2025746_2024340 or NZ_CP028918_1_2453757_2452324 or NZ_CP028918_1_3376323_3377738 or NZ_CP028918_1_498095_499534 or NZ_CP028918_1_542245_540866 or NZ_CP028918_1_722600_724018. KEGG R02549; MetaNetX MNXR95191.
- NAD + 2-phenylethanol <-> H+ + NADH + alpha-Tolualdehyde in the cytosol. Phenylethylalcohol:NAD+ oxidoreductase (EC 1.1.1.1), no gene assigned. KEGG R02611; MetaNetX MNXR95722.
- H2O + O2 + Phenethylamine -> H2O2 + NH3 + alpha-Tolualdehyde in the cytosol. Phenethylamine:oxygen oxidoreductase (deaminating) (EC 1.4.3.4, 1.4.3.9), no gene assigned. KEGG R02613; MetaNetX MNXR102461.
- H2O + O2 + Serotonin -> H2O2 + NH3 + 5-Hydroxyindoleacetaldehyde in the cytosol. 5-Hydroxytryptamine:oxygen oxidoreductase(deaminating)(flavin-containing) (EC 1.4.3.4, 1.4.3.9), no gene assigned. KEGG R02908; MetaNetX MNXR95082.
- H2O + NAD + 5-Hydroxyindoleacetaldehyde <-> 2 H+ + NADH + 5-Hydroxyindoleacetate in the cytosol. 5-Hydroxyindoleacetaldehyde:NAD+ oxidoreductase (EC 1.2.1.3, 1.1.1.70), encoded by NZ_CP028918_1_2025746_2024340 or NZ_CP028918_1_2453757_2452324 or NZ_CP028918_1_3376323_3377738 or NZ_CP028918_1_498095_499534 or NZ_CP028918_1_542245_540866 or NZ_CP028918_1_722600_724018. KEGG R04903; MetaNetX MNXR109205.
- H2O + O2 + L-Adrenaline -> H2O2 + Methanamine + 3,4-Dihydroxymandelaldehyde in the cytosol. 4-[(1R)-1-Hydroxy-2-(methylamino)ethyl]-1,2-benzenediol:oxygen oxidoreductase(deaminating)(flavin-containing) (EC 1.4.3.4, 1.4.3.9), no gene assigned. KEGG R02919; MetaNetX MNXR107825.
- H2O + NAD + 2-Propyn-1-al <-> 2 H+ + NADH + Propynoate in the cytosol. 2-Propyn-1-al:NAD+ oxidoreductase (EC 1.2.1.3, 1.1.1.70), encoded by NZ_CP028918_1_2025746_2024340 or NZ_CP028918_1_2453757_2452324 or NZ_CP028918_1_3376323_3377738 or NZ_CP028918_1_498095_499534 or NZ_CP028918_1_542245_540866 or NZ_CP028918_1_722600_724018. KEGG R02940; MetaNetX MNXR107839.
- 2 H2O + NAD + Glucurone -> 3 H+ + NADH + D-Glucarate in the cytosol. D-Glucuronolactone:NAD+ oxidoreductase (EC 1.2.1.3, 1.1.1.70), encoded by NZ_CP028918_1_2025746_2024340 or NZ_CP028918_1_2453757_2452324 or NZ_CP028918_1_3376323_3377738 or NZ_CP028918_1_498095_499534 or NZ_CP028918_1_542245_540866 or NZ_CP028918_1_722600_724018. KEGG R02957; MetaNetX MNXR95753.
- H2O + NAD + 4-Trimethylammoniobutanal <-> 2 H+ + NADH + gamma-butyrobetaine in the cytosol. 4-Trimethylammoniobutanal:NAD+ 1-oxidoreductase (EC 1.2.1.47), encoded by NZ_CP028918_1_1433931_1432528 or NZ_CP028918_1_2025746_2024340 or NZ_CP028918_1_2453730_2452324 or NZ_CP028918_1_3376323_3377738 or NZ_CP028918_1_498095_499534 or NZ_CP028918_1_542245_540866 or NZ_CP028918_1_722600_724018. KEGG R03283; MetaNetX MNXR108074.
- H2O + NAD + 3-Oxo-2-methylpropanoate <-> 2 H+ + NADH + Methylmalonate in the cytosol. (S)-Methylmalonate semialdehyde:NAD+ oxidoreductase (EC 1.2.1.3, 1.1.1.70), encoded by NZ_CP028918_1_2025746_2024340 or NZ_CP028918_1_2453757_2452324 or NZ_CP028918_1_3376323_3377738 or NZ_CP028918_1_498095_499534 or NZ_CP028918_1_542245_540866 or NZ_CP028918_1_722600_724018.
- H2O + O2 + N-Acetylputrescine -> H2O2 + NH3 + N4-Acetylaminobutanal in the cytosol. N-Acetylputrescine:oxygen oxidoreductase(deaminating)(flavin-containing) (EC 1.4.3.4, 1.4.3.9), no gene assigned. KEGG R04025; MetaNetX MNXR95900.
- H2O + NAD + N4-Acetylaminobutanal <-> 2 H+ + NADH + 4-Acetamidobutanoate in the cytosol. N4-Acetylaminobutanal:NAD+ oxidoreductase (EC 1.2.1.3, 1.1.1.70), encoded by NZ_CP028918_1_2025746_2024340 or NZ_CP028918_1_2453757_2452324 or NZ_CP028918_1_3376323_3377738 or NZ_CP028918_1_498095_499534 or NZ_CP028918_1_542245_540866 or NZ_CP028918_1_722600_724018. KEGG R05050; MetaNetX MNXR101805.
- H2O + NAD + Imidazole acetaldehyde <-> 2 H+ + NADH + 4-Imidazoleacetate in the cytosol. Imidazole acetaldehyde:NAD+ oxidoreductase (EC 1.2.1.3, 1.1.1.70), encoded by NZ_CP028918_1_2025746_2024340 or NZ_CP028918_1_2453757_2452324 or NZ_CP028918_1_3376323_3377738 or NZ_CP028918_1_498095_499534 or NZ_CP028918_1_542245_540866 or NZ_CP028918_1_722600_724018. KEGG R04065; MetaNetX MNXR95745.
- H2O + O2 + Dopamine -> H2O2 + NH3 + Protocatechuatealdehyde in the cytosol. 4-(2-Aminoethyl)-1,2-benzenediol:oxygen oxidoreductase(deaminating)(flavin-containing) (EC 1.4.3.4, 1.4.3.9), no gene assigned. KEGG R04300; MetaNetX MNXR94989.
- H2O + NAD + Protocatechuatealdehyde <-> 2 H+ + NADH + Homoprotocatechuate in the cytosol. 3,4-Dihydroxyphenylacetaldehyde:NAD+ oxidoreductase (EC 1.2.1.3, 1.1.1.70), encoded by NZ_CP028918_1_1433937_1432510 or NZ_CP028918_1_2025746_2024340 or NZ_CP028918_1_2453757_2452324 or NZ_CP028918_1_3376323_3377738 or NZ_CP028918_1_498080_499537 or NZ_CP028918_1_542245_540866 or NZ_CP028918_1_722600_724018. KEGG R03300; MetaNetX MNXR94831.
- H2O + O2 + 3-Methylhistamine -> H2O2 + NH3 + Methylimidazoleacetaldehyde in the cytosol. N-Methylhistamine:oxygen oxidoreductase (deaminating) (copper-containing) (EC 1.4.3.4, 1.4.3.9), no gene assigned. KEGG R04674; MetaNetX MNXR109037.
- NAD + 5beta-Cholestane-3alpha,7alpha,26-triol <-> H+ + NADH + 3alpha,7alpha-Dihydroxy-5beta-cholestan-26-al in the cytosol. rxn03282 (EC 1.1.1.1), no gene assigned. KEGG R04805; MetaNetX MNXR109129.
- H2O + NAD + 3alpha,7alpha-Dihydroxy-5beta-cholestan-26-al <-> 2 H+ + NADH + 3alpha,7alpha-Dihydroxy-5beta-cholestanate in the cytosol. 3alpha,7alpha-Dihydroxy-5beta-cholestan-26-al:NAD+ oxidoreductase (EC 1.2.1.3, 1.1.1.70), encoded by NZ_CP028918_1_2025746_2024340 or NZ_CP028918_1_2453757_2452324 or NZ_CP028918_1_3376323_3377738 or NZ_CP028918_1_498095_499534 or NZ_CP028918_1_542245_540866 or NZ_CP028918_1_722600_724018. KEGG R04506; MetaNetX MNXR108934.
- H2O + O2 + 3-Methoxytyramine -> H2O2 + NH3 + 3-Methoxy-4-hydroxyphenylacetaldehyde in the cytosol. 3-Methoxytyramine:oxygen oxidoreductase (deaminating) (copper-containing) (EC 1.4.3.4, 1.4.3.9), no gene assigned. KEGG R04890; MetaNetX MNXR94931.
- H2O + O2 + L-Normetanephrine -> H2O2 + NH3 + 3-Methoxy-4-hydroxyphenylglycolaldehyde in the cytosol. L-Normetanephrine:oxygen oxidoreductase (deaminating) (copper-containing) (EC 1.4.3.4, 1.4.3.9), no gene assigned. KEGG R04893; MetaNetX MNXR109198.
- H2O + NAD + 3-Methoxy-4-hydroxyphenylglycolaldehyde <-> 2 H+ + NADH + Vanillylmandelic acid in the cytosol. 3-Methoxy-4-hydroxyphenylglycolaldehyde:NAD+ oxidoreductase (EC 1.2.1.3, 1.1.1.70), encoded by NZ_CP028918_1_1433937_1432510 or NZ_CP028918_1_2025746_2024340 or NZ_CP028918_1_2453757_2452324 or NZ_CP028918_1_3376323_3377738 or NZ_CP028918_1_498095_499534 or NZ_CP028918_1_542245_540866 or NZ_CP028918_1_722576_724012. KEGG R04891; MetaNetX MNXR109196.
- H2O + O2 + L-Metanephrine -> H2O2 + Methanamine + 3-Methoxy-4-hydroxyphenylglycolaldehyde in the cytosol. L-Metanephrine:oxygen oxidoreductase (deaminating) (flavin-containing) (EC 1.4.3.4, 1.4.3.9), no gene assigned. KEGG R04894; MetaNetX MNXR109199.
- O2 + 3-Hydroxykynurenamine -> H2O2 + NH3 + Quinoline-4,8-diol in the cytosol. 3-Hydroxykynurenamine:oxygen oxidoreductase(deaminating)(flavin-containing) (EC 1.4.3.4, 1.4.3.9), no gene assigned. KEGG R04907; MetaNetX MNXR94907.
- O2 + 5-Hydroxykynurenamine -> H2O2 + NH3 + Quinoline-4,6-diol in the cytosol. 5-Hydroxykynurenamine:oxygen oxidoreductase(deaminating)(flavin-containing) (EC 1.4.3.4, 1.4.3.9), no gene assigned.
- H2O + NAD + 2-Chloroethanal <-> 2 H+ + NADH + Chloroacetic acid in the cytosol. Chloroacetaldehyde:NAD+ oxidoreductase (EC 1.2.1.3, 1.1.1.70), encoded by NZ_CP028918_1_2025746_2024340 or NZ_CP028918_1_2453757_2452324 or NZ_CP028918_1_3376323_3377738 or NZ_CP028918_1_498095_499534 or NZ_CP028918_1_542245_540866 or NZ_CP028918_1_722600_724018. KEGG R05286; MetaNetX MNXR109457.
- NAD + Isoamyl alcohol <-> H+ + NADH + 3-Methylbutanal in the cytosol. 3-Methylbutanol:NAD(P) oxidoreductase (EC 1.1.1.1), no gene assigned. MetaNetX MNXR95720.
- H2O + NAD + Perillaldehyde <-> 2 H+ + NADH + Perillic acid in the cytosol. Aldehyde:NAD+ oxidoreductase (EC 1.2.1.3, 1.1.1.70), encoded by NZ_CP028918_1_2025746_2024340 or NZ_CP028918_1_2453757_2452324 or NZ_CP028918_1_3376323_3377738 or NZ_CP028918_1_498095_499534 or NZ_CP028918_1_542245_540866 or NZ_CP028918_1_722600_724018. KEGG R06366; MetaNetX MNXR110183.
- NAD + 1-Naphthalenemethanol <-> H+ + NADH + 1-Naphthaldehyde in the cytosol. 1-hydroxymethylnaphthalene:NAD+ oxidoreductase (EC 1.1.1.1), no gene assigned. KEGG R06917; MetaNetX MNXR110642.
- NAD + (2-Naphthyl)methanol <-> H+ + NADH + 2-Naphthaldehyde in the cytosol. (2-naphthyl)methanol:NAD+ oxidoreductase (EC 1.1.1.1), no gene assigned. KEGG R06927; MetaNetX MNXR110652.
- H+ + NADH + Chloral hydrate -> H2O + NAD + Trichloroethanol in the cytosol. Trichloroethanol:NAD+ oxidoreductase (EC 1.1.1.1), no gene assigned. KEGG R07105; MetaNetX MNXR110813.
- H2O + NAD + octanal <-> 2 H+ + NADH + octanoate in the cytosol. 1-octanal dehydrogenase (NAD+) (EC 1.2.1.3, 1.1.1.70), encoded by NZ_CP028918_1_2025746_2024340 or NZ_CP028918_1_2453757_2452324 or NZ_CP028918_1_3376323_3377738 or NZ_CP028918_1_498095_499534 or NZ_CP028918_1_542245_540866 or NZ_CP028918_1_722600_724018. MetaNetX MNXR95760.
- H2O + NAD + 1-Octanal <-> 2 H+ + NADH + octanoate in the cytosol. fatty aldehyde dehydrogenase (EC 1.2.1.3, 1.1.1.70), encoded by NZ_CP028918_1_2025746_2024340 or NZ_CP028918_1_2453757_2452324 or NZ_CP028918_1_3376323_3377738 or NZ_CP028918_1_498095_499534 or NZ_CP028918_1_542245_540866 or NZ_CP028918_1_722600_724018.
- H+ + NADH + Aldophosphamide <-> NAD + Alcophosphamide in the cytosol. alcophosphamide:NAD+ oxidoreductase (EC 1.1.1.1), no gene assigned. KEGG R08281; MetaNetX MNXR111836.
- NAD + 2-Phenyl-1,3-propanediol monocarbamate <-> H+ + NADH + 3-Carbamoyl-2-phenylpropionaldehyde in the cytosol. 2-phenyl-1,3-propanediol monocarbamate:NAD+ oxidoreductase (EC 1.1.1.1), no gene assigned. KEGG R08306; MetaNetX MNXR111858.
- NAD + 4-Hydroxy-5-phenyltetrahydro-1,3-oxazin-2-one <-> H+ + NADH + 5-Phenyl-1,3-oxazinane-2,4-dione in the cytosol. 4-hydroxy-5-phenyltetrahydro-1,3-oxazin-2-one:NAD+ oxidoreductase (EC 1.1.1.1), no gene assigned. KEGG R08310; MetaNetX MNXR111862.
- H2O + O2 + Didemethylcitalopram -> H2O2 + NH3 + Citalopram aldehyde in the cytosol. didemethylcitalopram:oxygen oxidoreductase(deaminating)(flavin-containing) (EC 1.4.3.4, 1.4.3.9), no gene assigned. KEGG R08348; MetaNetX MNXR97217.
- H2O + O2 + Citalopram -> H2O2 + (CH3)2NH + Citalopram aldehyde in the cytosol. Citalopram:oxygen oxidoreductase(deaminating)(flavin-containing) (EC 1.4.3.4, 1.4.3.9), no gene assigned. KEGG R08346; MetaNetX MNXR111897.
- H2O + O2 + Demethylcitalopram -> H2O2 + Methanamine + Citalopram aldehyde in the cytosol. Demethylcitalopram:oxygen oxidoreductase(deaminating)(flavin-containing) (EC 1.4.3.4, 1.4.3.9), no gene assigned. KEGG R08347; MetaNetX MNXR111898.
- NAD + trans-3-Chloro-2-propene-1-ol <-> H+ + NADH + 3-Chloroallyl aldehyde in the cytosol. trans-3-Chloro-2-propene-1-ol:NAD+ oxidoreductase (EC 1.1.1.1), no gene assigned. KEGG R05233; MetaNetX MNXR109409.
- NAD + cis-3-Chloro-2-propene-1-ol <-> H+ + NADH + cis-3-Chloroallyl aldehyde in the cytosol. cis-3-Chloro-2-propene-1-ol:NAD+ oxidoreductase (EC 1.1.1.1), no gene assigned. KEGG R05234; MetaNetX MNXR109410.
- H2O + NAD + 3-Butyn-1-al <-> 2 H+ + NADH + 3-Butynoate in the cytosol. 3-Butyn-1-al:NAD+ oxidoreductase (EC 1.2.1.3, 1.1.1.70), encoded by NZ_CP028918_1_2025746_2024340 or NZ_CP028918_1_2453757_2452324 or NZ_CP028918_1_3376323_3377738 or NZ_CP028918_1_498095_499534 or NZ_CP028918_1_542245_540866 or NZ_CP028918_1_722600_724018.

Genes: NZ_CP028918_1_1433937_1432510, NZ_CP028918_1_2025746_2024340, NZ_CP028918_1_2453736_2452306, NZ_CP028918_1_3376323_3377738, NZ_CP028918_1_498098_499525, NZ_CP028918_1_542245_540866, NZ_CP028918_1_722600_724018, NZ_CP028918_1_2453757_2452324, NZ_CP028918_1_498095_499534, NZ_CP028918_1_722576_724012, NZ_CP028918_1_2975306_2974503, NZ_CP028918_1_379807_379010, NZ_CP028918_1_1433931_1432528, NZ_CP028918_1_2453730_2452324, NZ_CP028918_1_498080_499537

Subsystem: noradrenaline and adrenaline degradation